A KEGG organism pathway
Organism: Cuniculiplasma divulgatum (Prokaryotes > Archaea > Thermoplasmatota > Cuniculiplasma)
Genes are placed on KEGG's reference pathway by orthology. The organism may not use every step.

[Reactions]
- beta-Alanine <=> 3-Oxopropanoate. beta-Alanine + 2-Oxoglutarate <=> 3-Oxopropanoate + L-Glutamate (R00908, EC 2.6.1.19). Catalysed by 4-aminobutyrate aminotransferase: CPM_0018.
- L-Aspartate => beta-Alanine. L-Aspartate <=> beta-Alanine + CO2 (R00489, EC 4.1.1.15). Catalysed by glutamate decarboxylase: CPM_1418.

Name of this pathway: beta-Alanine metabolism - Cuniculiplasma divulgatum
KEGG pathway cdiv00410
Class: Metabolism > Metabolism of other amino acids
